Organism: Clostridium niameyense. Proteins placed by automatic annotation (unreviewed entries).

Sub-pathway: CoA from (R)-pantothenate
Step 1 of 5: pantothenate kinase (EC 2.7.1.33). Genes: coaX (FDF74_12540, A0A6M0RCU9)
  (R)-pantothenate + ATP = (R)-4'-phosphopantothenate + ADP + H(+) [RHEA:16373]
Step 3 of 5: phosphopantothenoylcysteine decarboxylase (EC 4.1.1.36); phosphopantothenate--cysteine ligase (CTP) (EC 6.3.2.5). Genes: coaBC (FDF74_02125, A0A6M0R712)
  N-[(R)-4-phosphopantothenoyl]-L-cysteine + H(+) = (R)-4'-phosphopantetheine + CO2 [RHEA:16793]
  (R)-4'-phosphopantothenate + L-cysteine + CTP = N-[(R)-4-phosphopantothenoyl]-L-cysteine + CMP + diphosphate + H(+) [RHEA:19397]
Step 4 of 5: pantetheine-phosphate adenylyltransferase (EC 2.7.7.3). Genes: coaD (FDF74_02215, A0A6M0R7A2)
  (R)-4'-phosphopantetheine + ATP + H(+) = 3'-dephospho-CoA + diphosphate [RHEA:19801]
Step 5 of 5: dephospho-CoA kinase (EC 2.7.1.24). Genes: coaE (FDF74_00330, A0A6M0R650)
  3'-dephospho-CoA + ATP = ADP + CoA + H(+) [RHEA:18245]

Pathway: coenzyme A biosynthesis (cofactor biosynthesis) in Clostridium niameyense.
